A KEGG organism pathway
Organism: Pochonia chlamydosporia (Eukaryotes > Fungi > Ascomycetes > Sordariomycetes)
The steps and any description are KEGG's general ones. This genome's genes are matched to them by orthology.
Only part of this genome's gene assignments is listed here.

Genes
* VFPPC_12914: RuvB-like helicase 1 [K04499; EC 5.6.2.4]
* VFPPC_08140: ubiquitin carboxyl-terminal hydrolase [K05610; EC 3.4.19.12]
* VFPPC_13662: ubiquitin carboxyl-terminal hydrolase 2 [K05610; EC 3.4.19.12]
* VFPPC_08823: histone deacetylase RPD3 [K06067; EC 3.5.1.98]
* VFPPC_05919: chromatin assembly factor 1 subunit C [K10752]
* VFPPC_08193: histone H2A [K11251]
* VFPPC_15488: histone H2A [K11251]
* VFPPC_07111: histone acetyltransferase esa-1 [K11304; EC 2.3.1.48]
* VFPPC_00758: RuvB-like helicase 2 [K11338; EC 5.6.2.3]
* VFPPC_15565: histone acetyltransferase subunit (Yaf9) [K11341]
* VFPPC_08409: actin [K11400]
* VFPPC_02893: SWI-SNF complex subunit [K11648]
* VFPPC_07919: SNF2 family helicase/ATPase [K11665; EC 5.6.2.-]

Name of this pathway: ATP-dependent chromatin remodeling - Pochonia chlamydosporia
KEGG pathway pchm03082
Class: Genetic Information Processing > Chromosome
